L-proline biosynthesis in Drosophila hydei

Class: Amino-acid biosynthesis. Proteins placed by automatic annotation (unreviewed entries).

Sub-pathway: L-glutamate 5-semialdehyde from L-glutamate
Step 2 of 2: glutamate-5-semialdehyde dehydrogenase (EC 1.2.1.41); glutamate 5-kinase (EC 2.7.2.11). Genes: LOC111599236 (A0A6J1LU75)
  L-glutamate 5-semialdehyde + phosphate + NADP(+) = L-glutamyl 5-phosphate + NADPH + H(+) [RHEA:19541]
  L-glutamate + ATP = L-glutamyl 5-phosphate + ADP [RHEA:14877]

Sub-pathway: L-glutamate 5-semialdehyde from L-ornithine
Step 1 of 1: ornithine aminotransferase (EC 2.6.1.13). Genes: LOC111605103 (A0A6J2STT9)
  a 2-oxocarboxylate + L-ornithine = L-glutamate 5-semialdehyde + an L-alpha-amino acid [RHEA:13877]

Sub-pathway: L-proline from L-glutamate 5-semialdehyde
Step 1 of 1: pyrroline-5-carboxylate reductase (EC 1.5.1.2). Genes: LOC111601503 (A0A6J1M203), LOC111601534 (A0A6J1M6F2)
  L-proline + NADP(+) = (S)-1-pyrroline-5-carboxylate + NADPH + 2 H(+) [RHEA:14109]
  L-proline + NAD(+) = (S)-1-pyrroline-5-carboxylate + NADH + 2 H(+) [RHEA:14105]
